Pathway: Vancomycin resistance - Mycolicibacterium smegmatis MC2 155
KEGG pathway msm01502
Organism: Mycolicibacterium smegmatis MC2 155 (Prokaryotes > Bacteria > Actinomycetota > Mycolicibacterium)
Projected from a reference pathway through KEGG orthologs, so not all of it need apply to this organism.
Class: Human Diseases > Drug resistance: antimicrobial

[Genes]
  alr (MSMEG_1575): alanine racemase [K01775; EC 5.1.1.1]
  MSMEG_1900
  MSMEG_2395
  murG (MSMEG_4227): UDP-N-acetylglucosamine--N-acetylmuramyl-(pentapeptide) pyrophosphoryl-undecaprenol N-acetylglucosamine transferase [K02563; EC 2.4.1.227]
  mraY (MSMEG_4230): phospho-N-acetylmuramoyl-pentapeptide-transferase [K01000; EC 2.7.8.13]
  MSMEG_4231
  MSMEG_5879
